Organism: Mus musculus (translated from human by orthology)
Evidence: text mining, prediction, high-throughput screens or automatic expansion of pathway diagrams; not curated as such by hand

Text-mined or predicted regulation:
Transcription factors without a cited paper, each regulates transcription of [this gene product]: Ascl1, Hmgn3, Klf5, Kmt2b, Mnt, Usf1, Zbtb11 [ReMap, DoRothEA confidence D]; Cebpa, Ctcf, E2f1, Ets1, Foxa1, Gata2, Gata3, Hnf4a, Mitf, Stat1, Tfap2c, Vdr, Znf263 [PAZAR, DoRothEA confidence D]; Egr1 [PAZAR, ReMap, DoRothEA confidence B]; Fos [HOCOMOCO, PAZAR, DoRothEA confidence C]; Mbd1, Usf2 [ARACNe-GTEx, ReMap, DoRothEA confidence C]

Target: Ppp1r37
Identifier: Q8BKR5
Protein name: Protein phosphatase 1 regulatory subunit 37